One subsystem of Path2Models BMID000000142508, a genome-scale metabolic model of Candida orthopsilosis (strain 90-125): 2 reactions and 3 genes.
The model assigns no subsystems; reactions are grouped by the KEGG pathway of their KEGG reaction, so a group may be only a fragment of its pathway. Arrows are two-way because the pipeline did not curate directions.

reaction | equation | compartment | EC | gene rule | PMID
pyruvate:pyruvate acetaldehydetransferase (decarboxylating) | H(+) + 2 pyruvate <-> CO(2) + 2-acetyllactate | intracellular | 2.2.1.6, 4.1.3.18 | ILV2 [CORT_0C05640] or ILV6 [CORT_0E00950] | -
(2R,3S)-3-methylmalate:NAD+ oxidoreductase | NADH(2-) + CO(2) + 2-oxobutanoate <-> D-erythro-3-methylmalate(2-) + NAD(+) | intracellular | 1.1.1.85, 1.1.1.n5 | LEU2 [CORT_0H01750] | -

Genes: LEU2, ILV2, ILV6

Subsystem: C5-Branched dibasic acid metabolism